Organism: Capsella grandiflora
Source: PlantRegMap
Method: promoter scan with the factor's binding motif, no further support

Genes with the motif in their promoter (492):
Cagra.0001s0026, Cagra.0005s0010, Cagra.0005s0011, Cagra.0007s0084, Cagra.0050s0001, Cagra.0050s0009, Cagra.0050s0069, Cagra.0050s0096, Cagra.0050s0097, Cagra.0050s0137, Cagra.0056s0010, Cagra.0081s0002, Cagra.0083s0011, Cagra.0084s0004, Cagra.0084s0005, Cagra.0084s0069, Cagra.0094s0019, Cagra.0104s0007, Cagra.0114s0066, Cagra.0114s0067, Cagra.0133s0019, Cagra.0133s0090, Cagra.0147s0034, Cagra.0149s0013, Cagra.0154s0030,
Cagra.0202s0036, Cagra.0202s0037, Cagra.0202s0047, Cagra.0202s0050, Cagra.0216s0012, Cagra.0216s0024, Cagra.0216s0029, Cagra.0218s0002, Cagra.0228s0048, Cagra.0228s0056, Cagra.0233s0002, Cagra.0239s0022, Cagra.0248s0038, Cagra.0248s0039, Cagra.0248s0048, Cagra.0248s0059, Cagra.0248s0098, Cagra.0248s0099, Cagra.0255s0005, Cagra.0255s0008, Cagra.0255s0016, Cagra.0277s0008, Cagra.0277s0009, Cagra.0277s0022, Cagra.0296s0001,
Cagra.0342s0022, Cagra.0342s0023, Cagra.0380s0007, Cagra.0380s0008, Cagra.0380s0051, Cagra.0380s0076, Cagra.0381s0006, Cagra.0402s0013, Cagra.0402s0024, Cagra.0402s0035, Cagra.0430s0018, Cagra.0434s0014, Cagra.0434s0022, Cagra.0445s0004, Cagra.0450s0011, Cagra.0483s0002, Cagra.0483s0003, Cagra.0483s0031, Cagra.0487s0020, Cagra.0495s0023, Cagra.0495s0033, Cagra.0495s0034, Cagra.0531s0003, Cagra.0531s0004, Cagra.0534s0047,
Cagra.0537s0013, Cagra.0551s0001, Cagra.0551s0017, Cagra.0551s0033, Cagra.0551s0055, Cagra.0558s0003, Cagra.0568s0024, Cagra.0568s0078, Cagra.0568s0096, Cagra.0568s0097, Cagra.0568s0125, Cagra.0568s0126, Cagra.0570s0014, Cagra.0578s0021, Cagra.0578s0022, Cagra.0592s0001, Cagra.0609s0001, Cagra.0628s0005, Cagra.0635s0040, Cagra.0635s0041, Cagra.0650s0002, Cagra.0664s0004, Cagra.0664s0032, Cagra.0664s0054, Cagra.0666s0039,
Cagra.0684s0008, Cagra.0684s0014, Cagra.0684s0044, Cagra.0690s0030, Cagra.0690s0032, Cagra.0690s0033, Cagra.0690s0057, Cagra.0698s0019, Cagra.0712s0007, Cagra.0712s0040, Cagra.0736s0029, Cagra.0753s0030, Cagra.0802s0005, Cagra.0802s0012, Cagra.0805s0018, Cagra.0805s0020, Cagra.0824s0001, Cagra.0824s0002, Cagra.0834s0041, Cagra.0844s0016, Cagra.0844s0040, Cagra.0846s0027, Cagra.0860s0003, Cagra.0860s0004, Cagra.0876s0030,
Cagra.0878s0011, Cagra.0884s0013, Cagra.0891s0011, Cagra.0891s0060, Cagra.0891s0066, Cagra.0891s0071, Cagra.0891s0072, Cagra.0891s0083, Cagra.0897s0015, Cagra.0897s0093, Cagra.0897s0094, Cagra.0906s0013, Cagra.0909s0016, Cagra.0914s0004, Cagra.0917s0002, Cagra.0917s0053, Cagra.0917s0061, Cagra.0925s0022, Cagra.0925s0053, Cagra.0926s0049, Cagra.0926s0050, Cagra.0926s0063, Cagra.0926s0065, Cagra.0926s0075, Cagra.0926s0076,
Cagra.0926s0078, Cagra.0926s0087, Cagra.0932s0005, Cagra.0932s0006, Cagra.0951s0002, Cagra.0964s0010, Cagra.0993s0039, Cagra.0998s0010, Cagra.10000s0004, Cagra.1004s0003, Cagra.1013s0060, Cagra.1013s0061, Cagra.10221s0010, Cagra.1033s0008, Cagra.1033s0010, Cagra.1036s0012, Cagra.10427s0030, Cagra.1043s0012, Cagra.1043s0013, Cagra.1043s0022, Cagra.1043s0027, Cagra.1043s0028, Cagra.1043s0036, Cagra.10445s0012, Cagra.10514s0001,
Cagra.10514s0002, Cagra.1062s0009, Cagra.10644s0001, Cagra.10726s0012, Cagra.10834s0001, Cagra.10862s0003, Cagra.1111s0004, Cagra.1120s0003, Cagra.1125s0005, Cagra.1125s0007, Cagra.1125s0011, Cagra.1125s0012, Cagra.11292s0001, Cagra.11446s0001, Cagra.1150s0027, Cagra.11546s0008, Cagra.1154s0001, Cagra.1183s0003, Cagra.1189s0012, Cagra.1194s0003, Cagra.1194s0023, Cagra.1194s0049, Cagra.1194s0056, Cagra.1194s0065, Cagra.1195s0017,
Cagra.12076s0007, Cagra.12206s0004, Cagra.1225s0064, Cagra.1225s0112, Cagra.1226s0045, Cagra.1226s0046, Cagra.1232s0017, Cagra.1246s0002, Cagra.12501s0002, Cagra.12501s0003, Cagra.1262s0006, Cagra.1262s0011, Cagra.1264s0002, Cagra.12778s0001, Cagra.1305s0009, Cagra.1317s0017, Cagra.1317s0019, Cagra.1317s0055, Cagra.1317s0076, Cagra.1336s0023, Cagra.1361s0006, Cagra.1365s0053, Cagra.1365s0063, Cagra.1365s0117, Cagra.1378s0008,
Cagra.1383s0051, Cagra.1383s0081, Cagra.13960s0004, Cagra.1398s0013, Cagra.1398s0014, Cagra.14149s0001, Cagra.1429s0002, Cagra.14711s0002, Cagra.14900s0006, Cagra.15036s0008, Cagra.15036s0017, Cagra.15036s0022, Cagra.1504s0020, Cagra.1504s0061, Cagra.1508s0133, Cagra.15158s0004, Cagra.15322s0009, Cagra.1549s0005, Cagra.15507s0001, Cagra.15569s0001, Cagra.1561s0006, Cagra.1561s0007, Cagra.1561s0024, Cagra.1561s0025, Cagra.1569s0011,
Cagra.15722s0001, Cagra.15959s0001, Cagra.16178s0003, Cagra.1618s0008, Cagra.1626s0045, Cagra.1642s0079, Cagra.1642s0092, Cagra.1655s0028, Cagra.1655s0029, Cagra.1658s0008, Cagra.1658s0009, Cagra.1659s0007, Cagra.1664s0004, Cagra.16662s0003, Cagra.1670s0030, Cagra.1671s0017, Cagra.1671s0050, Cagra.1671s0192, Cagra.1671s0247, Cagra.1671s0281, Cagra.1671s0330, Cagra.1671s0389, Cagra.1671s0397, Cagra.1671s0398, Cagra.1671s0404,
Cagra.16741s0002, Cagra.16741s0003, Cagra.1696s0009, Cagra.1696s0010, Cagra.1696s0012, Cagra.1696s0042, Cagra.1696s0043, Cagra.1714s0010, Cagra.17151s0003, Cagra.1718s0016, Cagra.1725s0018, Cagra.1725s0019, Cagra.1725s0076, Cagra.1725s0094, Cagra.1725s0128, Cagra.1725s0129, Cagra.1742s0011, Cagra.1742s0024, Cagra.1772s0022, Cagra.17947s0001, Cagra.18069s0001, Cagra.18107s0001, Cagra.1822s0018, Cagra.1822s0085, Cagra.18315s0009,
Cagra.18353s0002, Cagra.1838s0015, Cagra.1838s0034, Cagra.1838s0036, Cagra.1838s0046, Cagra.18423s0001, Cagra.1914s0014, Cagra.1945s0006, Cagra.1961s0096, Cagra.1968s0091, Cagra.1968s0093, Cagra.1968s0112, Cagra.1981s0004, Cagra.1986s0004, Cagra.19899s0002, Cagra.19940s0002, Cagra.1995s0008, Cagra.2007s0021, Cagra.20893s0008, Cagra.2117s0013, Cagra.21284s0001, Cagra.21528s0001, Cagra.2179s0026, Cagra.2197s0014, Cagra.2231s0027,
Cagra.2235s0007, Cagra.2236s0028, Cagra.2238s0008, Cagra.2240s0033, Cagra.2248s0025, Cagra.2252s0005, Cagra.2252s0016, Cagra.2261s0013, Cagra.22683s0001, Cagra.2281s0016, Cagra.2281s0021, Cagra.2306s0023, Cagra.2314s0004, Cagra.2337s0002, Cagra.23502s0004, Cagra.23502s0005, Cagra.2350s0104, Cagra.2374s0063, Cagra.2381s0007, Cagra.2420s0016, Cagra.2438s0032, Cagra.2460s0007, Cagra.25009s0002, Cagra.2515s0043, Cagra.2515s0054,
Cagra.2519s0015, Cagra.25274s0001, Cagra.2623s0003, Cagra.2636s0024, Cagra.2641s0005, Cagra.2641s0015, Cagra.2641s0016, Cagra.2662s0003, Cagra.2826s0005, Cagra.2826s0010, Cagra.2848s0017, Cagra.2864s0008, Cagra.28753s0001, Cagra.2897s0007, Cagra.2925s0002, Cagra.2925s0010, Cagra.2925s0012, Cagra.2954s0005, Cagra.2961s0005, Cagra.2961s0006, Cagra.2961s0044, Cagra.2961s0048, Cagra.29644s0001, Cagra.2969s0006, Cagra.30114s0001,
Cagra.30350s0001, Cagra.3132s0018, Cagra.3132s0019, Cagra.3166s0030, Cagra.3264s0002, Cagra.3356s0010, Cagra.3356s0032, Cagra.3356s0046, Cagra.3356s0047, Cagra.3356s0067, Cagra.3356s0068, Cagra.3373s0027, Cagra.3373s0043, Cagra.3373s0044, Cagra.3395s0006, Cagra.3434s0002, Cagra.3434s0007, Cagra.3489s0001, Cagra.3501s0067, Cagra.3517s0026, Cagra.3517s0051, Cagra.3527s0015, Cagra.3527s0032, Cagra.3628s0011, Cagra.3651s0002,
Cagra.3675s0008, Cagra.3745s0015, Cagra.3745s0016, Cagra.3793s0009, Cagra.3807s0045, Cagra.3834s0003, Cagra.3834s0004, Cagra.3839s0012, Cagra.3957s0013, Cagra.4006s0015, Cagra.4006s0019, Cagra.4006s0038, Cagra.4006s0039, Cagra.4031s0038, Cagra.4082s0010, Cagra.4082s0022, Cagra.4082s0031, Cagra.4091s0016, Cagra.4091s0022, Cagra.4138s0013, Cagra.4205s0004, Cagra.4326s0006, Cagra.4326s0007, Cagra.4348s0004, Cagra.4354s0009,
Cagra.4354s0027, Cagra.4395s0121, Cagra.4395s0193, Cagra.4395s0194, Cagra.4396s0021, Cagra.4396s0050, Cagra.4399s0023, Cagra.4553s0014, Cagra.4553s0026, Cagra.4727s0001, Cagra.4739s0002, Cagra.4739s0004, Cagra.4849s0012, Cagra.4894s0027, Cagra.4909s0017, Cagra.4909s0050, Cagra.4909s0051, Cagra.4922s0001, Cagra.4961s0004, Cagra.5017s0001, Cagra.5055s0002, Cagra.5070s0009, Cagra.5120s0019, Cagra.5163s0003, Cagra.5249s0003,
Cagra.5249s0004, Cagra.5414s0028, Cagra.5458s0002, Cagra.5494s0018, Cagra.5497s0015, Cagra.5641s0033, Cagra.5641s0051, Cagra.5641s0052, Cagra.5650s0019, Cagra.5742s0011, Cagra.5954s0018, Cagra.5954s0019, Cagra.6066s0001, Cagra.6119s0002, Cagra.6133s0004, Cagra.6321s0005, Cagra.6372s0008, Cagra.6622s0014, Cagra.6624s0037, Cagra.6651s0001, Cagra.6845s0009, Cagra.6845s0035, Cagra.6845s0051, Cagra.6942s0045, Cagra.6943s0031,
Cagra.7127s0007, Cagra.7245s0001, Cagra.7250s0006, Cagra.7309s0007, Cagra.7354s0004, Cagra.7423s0001, Cagra.7786s0002, Cagra.7796s0001, Cagra.8005s0018, Cagra.8641s0002, Cagra.8649s0003, Cagra.8967s0004, Cagra.9162s0002, Cagra.9217s0002, Cagra.9536s0024, Cagra.9536s0025, Cagra.9568s0013

Regulon: Cagra.4331s0005 targets
